Protein lipoylation via exogenous pathway in Pogona vitticeps

Class: Protein modification. Proteins placed by automatic annotation (unreviewed entries).

Other members. Genes: LIPT1 (A0A6J0UPT4)
